Organism: Pontibacillus yanchengensis Y32. Proteins placed by automatic annotation (unreviewed entries).

Sub-pathway: D-ribose 5-phosphate from beta-D-ribopyranose
Step 1 of 2: D-ribose pyranase (EC 5.4.99.62). Genes: rbsD (N782_12015, A0A0A2TA33)
  beta-D-ribopyranose = beta-D-ribofuranose [RHEA:25432]
Step 2 of 2: ribokinase (EC 2.7.1.15). Genes: rbsK (N782_12020, A0A0A2TT14)
  D-ribose + ATP = D-ribose 5-phosphate + ADP + H(+) [RHEA:13697]

Pathway: D-ribose degradation (carbohydrate metabolism) in Pontibacillus yanchengensis Y32.
